Tricarboxylic acid cycle in Erythrobacter longus

Class: Carbohydrate metabolism. Proteins placed by automatic annotation (unreviewed entries).

Sub-pathway: isocitrate from oxaloacetate
Step 1 of 2: citrate synthase (unknown stereospecificity) (EC 2.3.3.16); citrate (Si)-synthase (EC 2.3.3.1). Genes: gltA (EH31_02240, A0A074MDH6)
  oxaloacetate + acetyl-CoA + H2O = citrate + CoA + H(+) [RHEA:16845]
Step 2 of 2: aconitate hydratase (EC 4.2.1.3); 2-methylisocitrate dehydratase (EC 4.2.1.99). Genes: EH31_16365 (A0A074MSC5)
  citrate = D-threo-isocitrate [RHEA:10336]
  (2S,3R)-3-hydroxybutane-1,2,3-tricarboxylate = 2-methyl-cis-aconitate + H2O [RHEA:17941]

Sub-pathway: succinate from succinyl-CoA (ligase route)
Step 1 of 1: succinate--CoA ligase (ADP-forming) (EC 6.2.1.5); succinate--CoA ligase (GDP-forming) (EC 6.2.1.4). Genes: sucD (EH31_03640, A0A074MAD8)
  succinate + ATP + CoA = succinyl-CoA + ADP + phosphate [RHEA:17661]
  GTP + succinate + CoA = succinyl-CoA + GDP + phosphate [RHEA:22120]
Step 1 of 1: succinate--CoA ligase (ADP-forming) (EC 6.2.1.5); succinate--CoA ligase (GDP-forming) (EC 6.2.1.4); malate--CoA ligase (EC 6.2.1.9). Genes: sucC (EH31_12850, A0A074MV97)
  succinate + ATP + CoA = succinyl-CoA + ADP + phosphate [RHEA:17661]
  GTP + succinate + CoA = succinyl-CoA + GDP + phosphate [RHEA:22120]
  (S)-malate + ATP + CoA = (S)-malyl-CoA + ADP + phosphate [RHEA:26193]

Sub-pathway: fumarate from succinate (eukaryal route)
Step 1 of 1: succinate dehydrogenase (EC 1.3.5.1). Genes: EH31_02855 (A0A074MA13), EH31_02510 (A0A074MFI7)
  a quinone + succinate = fumarate + a quinol [RHEA:40523]

Sub-pathway: (S)-malate from fumarate
Step 1 of 1: fumarate hydratase (EC 4.2.1.2). Genes: fumC (EH31_12370, A0A074MC57)
  (S)-malate = fumarate + H2O [RHEA:12460]

Not placed at a step:
Other members. Genes: EH31_02860 (A0A074N166)
